Gut microbiome atlas model msp_0855: Thiamine metabolism
Organism: unclassified Oscillospiraceae (metagenomic species pangenome msp_0855)
9 reactions.
The model file names no subsystems; reactions are grouped by the subsystem or pathway that their identifiers have in BiGG, VMH, KEGG or MetaCyc, so a group may be only a fragment of its pathway.

- ATP + Toxopyrimidine -> ADP + 4-Amino-5-phosphomethyl-2-methylpyrimidine in the cytosol. ATP:4-amino-5-hydroxymethyl-2-methylpyrimidine 5-phosphotransferase (EC 2.7.1.49), no gene assigned.
- ATP + 4-Amino-5-phosphomethyl-2-methylpyrimidine <-> ADP + 4-Amino-2-methyl-5-diphosphomethylpyrimidine in the cytosol. ATP:4-amino-2-methyl-5-phosphomethylpyrimidine phosphotransferase (EC 2.7.4.7), no gene assigned.
- H+ + 4-Methyl-5--2-phosphoethyl-thiazole + 4-Amino-2-methyl-5-diphosphomethylpyrimidine <-> PPi + Thiamine phosphate in the cytosol. 2-Methyl-4-amino-5-hydroxymethylpyrimidine-diphosphate:4-methyl-5- (EC 2.5.1.3), no gene assigned.
- H2O + Thiamine phosphate -> Phosphate + H+ + Thiamin in the cytosol. thiamin phosphatase, extracellular (EC 3.1.3.-, 3.1.3.2), no gene assigned.
- ATP + Thiamin -> AMP + TPP in the cytosol. ATP:thiamin pyrophosphotransferase (EC 2.7.6.2), no gene assigned.
- H2O + TPP -> Phosphate + H+ + Thiamine phosphate in the cytosol. Thiamin diphosphate phosphohydrolase (EC 3.6.1.15), no gene assigned.
- ATP + TPP <-> ADP + Thiamin triphosphate in the cytosol. ATP:thiamin pyrophosphotransferase (EC 2.7.4.15, 2.7.6.2), no gene assigned.
- Pyruvate + H+ + Glyceraldehyde3-phosphate -> CO2 + 1-deoxy-D-xylulose5-phosphate in the cytosol. 1-Deoxy-D-xylulose-5-phosphate pyruvate-lyase (carboxylating) (EC 2.2.1.7), no gene assigned.
- L-Cysteine + C15811 <-> L-Alanine + C15812 in the cytosol. L-cysteine:[ThiI] sulfurtransferase (EC 2.8.1.7), no gene assigned.